Pyridoxine 5'-phosphate biosynthesis in Jiangella ureilytica

Class: Cofactor biosynthesis. Proteins placed by automatic annotation (unreviewed entries).

Sub-pathway: pyridoxine 5'-phosphate from D-erythrose 4-phosphate
Step 3 of 5: phosphoserine transaminase (EC 2.6.1.52). Genes: serC (E1212_11585, A0A4R4RP67)
  O-phospho-L-serine + 2-oxoglutarate = 3-phosphooxypyruvate + L-glutamate [RHEA:14329]
  4-(phosphooxy)-L-threonine + 2-oxoglutarate = (R)-3-hydroxy-2-oxo-4-phosphooxybutanoate + L-glutamate [RHEA:16573]
